Phosphatidylethanolamine biosynthesis in Brachionus calyciflorus

Class: Phospholipid metabolism. Proteins placed by automatic annotation (unreviewed entries).

Sub-pathway: phosphatidylethanolamine from CDP-diacylglycerol
Step 2 of 2: phosphatidylserine decarboxylase (EC 4.1.1.65). Genes: OXX778_LOCUS13331 (A0A814CEM1)
  a 1,2-diacyl-sn-glycero-3-phospho-L-serine + H(+) = a 1,2-diacyl-sn-glycero-3-phosphoethanolamine + CO2 [RHEA:20828]

Not placed at a step:
Other members. Genes: OXX778_LOCUS15597 (A0A814FJY1)
